RCC1L
Organism: Homo sapiens
Evidence: text mining, prediction, high-throughput screens or automatic expansion of pathway diagrams; not curated as such by hand
Identifier: Q96I51
Protein name: RCC1-like G exchanging factor-like protein

Text-mined or predicted regulation:
E2F4 (Transcription factor E2F4) regulates transcription of RCC1L [HTRIdb, PAZAR, DoRothEA confidence D; PMID 17531812]
Transcription factors without a cited paper, each regulates transcription of RCC1L: EGR1, ETS1, TFAP2C [PAZAR, DoRothEA confidence D]; SNAPC4 [ReMap, DoRothEA confidence D]; YY1 [ENCODE-proximal]